Pseudomonas sp. I3-I5

Carbohydrate-active enzymes of this genome, by CAZy family (locus or protein name [GenBank protein]).
Taxonomy ID: 2926671
Lineage: cellular organisms; Bacteria; Pseudomonadati; Pseudomonadota; Gammaproteobacteria; Pseudomonadales; Pseudomonadaceae; Pseudomonas; unclassified Pseudomonas
Glycoside Hydrolases (GH) in 29 proteins; GlycosylTransferases (GT) in 42 proteins; Polysaccharide Lyases (PL) in 1 proteins; Carbohydrate Esterases (CE) in 2 proteins; Auxiliary Activitys (AA) in 1 proteins; Carbohydrate-Binding Modules (CBM) in 7 proteins

GH3
  MOP87_03985 (BglX) [UNT14390.1]
  MOP87_06700 (NagZ) [UNT15684.1]
  MOP87_15230 (BglX) [UNT12444.1]
GH13
  MOP87_09275 (TreS) [UNT15351.1]
  MOP87_12655 (TreS) [UNT11956.1]
  MOP87_12635 [UNT11952.1]
  MOP87_12660 [UNT11957.1]
GH15
  MOP87_08570 [UNT15700.1]
  MOP87_12605 [UNT11946.1]
GH17
  MOP87_15060 [UNT15741.1]
GH23
  MOP87_07435 [UNT15010.1]
  MOP87_06635 [UNT14875.1]
  MOP87_16090 (MltF) [UNT12607.1]
GH23+CBM50+CBM50
  MOP87_12970 [UNT12016.1]
GH50
  MOP87_04490 [UNT14490.1]
GH73
  MOP87_14035 (FlgJ) [UNT12224.1]
GH77
  MOP87_12630 (MalQ) [UNT11951.1]
GH102
  MOP87_01110 [UNT13854.1]
GH103
  MOP87_01955 [UNT14014.1]
  MOP87_01920 (MltB) [UNT14007.1]
GH148
  MOP87_09655 [UNT15420.1]
GH186
  MOP87_00860 [UNT13808.1]
GHnc
  MOP87_21350 [UNT13584.1]
  MOP87_05990 (MltG) [UNT14761.1]
  MOP87_01925 [UNT14008.1]
GT1
  MOP87_11445 [UNT11730.1]
GT2
  MOP87_01295 [UNT13889.1]
  MOP87_05315 [UNT15675.1]
  MOP87_03275 (Alg8) [UNT14261.1]
  MOP87_10000 [UNT15486.1]
  MOP87_05200 [UNT14617.1]
  MOP87_09710 [UNT15431.1]
  MOP87_09695 [UNT15428.1]
  MOP87_00865 (MdoH) [UNT13809.1]
  MOP87_05310 (fragment) [UNT14638.1]
  MOP87_09685 [UNT15426.1]
  MOP87_05190 [UNT14615.1]
  MOP87_19500 [UNT13229.1]
GT2+GH17
  MOP87_15755 [UNT12543.1]
GT2+GT2
  MOP87_05300 [UNT14636.1]
GT2+GT4
  MOP87_05280 [UNT14632.1]
GT4
  MOP87_01275 [UNT13886.1]
  MOP87_05355 [UNT14645.1]
  MOP87_05360 [UNT15677.1]
  MOP87_03860 [UNT15669.1]
  MOP87_01290 [UNT13888.1]
  MOP87_09705 [UNT15430.1]
  MOP87_17175 [UNT12812.1]
  MOP87_19190 [UNT13172.1]
GT4+GT4
  MOP87_05180 [UNT14613.1]
GT5
  MOP87_12620 (GlgA) [UNT11949.1]
GT9
  MOP87_19195 (WaaC) [UNT13173.1]
  MOP87_19200 (WaaF) [UNT13174.1]
GT19
  MOP87_15640 (LpxB) [UNT12521.1]
GT26
  MOP87_09715 [UNT15432.1]
GT28
  MOP87_03550 (MurG) [UNT14309.1]
GT30
  MOP87_01350 (WaaA) [UNT13900.1]
GT35
  MOP87_00780 [UNT13794.1]
GT51
  MOP87_02760 (MrcB) [UNT14166.1]
  MOP87_18070 (PbpC) [UNT12968.1]
  MOP87_19645 [UNT13256.1]
  MOP87_19760 (MtgA) [UNT13279.1]
GT104
  MOP87_05580 (EarP) [UNT14687.1]
GT119
  MOP87_03545 (FtsW) [UNT15666.1]
  MOP87_01915 (RodA) [UNT15652.1]
GT121
  MOP87_01310 [UNT13892.1]
PL5
  MOP87_03245 [UNT14255.1]
CE4
  MOP87_13615 (PuuE) [UNT12141.1]
CE11
  MOP87_03580 (LpxC) [UNT14314.1]
AA10
  MOP87_02985 [UNT14206.1]
CBM48+GH13
  MOP87_12645 (GlgX) [UNT11954.1]
  MOP87_12650 (GlgB) [UNT11955.1]
  MOP87_12625 (TreZ) [UNT11950.1]
CBM50
  MOP87_01490 [UNT13927.1]
  MOP87_00435 (LysM) [UNT13729.1]
  MOP87_15555 [UNT12505.1]